Organism: Methylomagnum ishizawai. Proteins placed by automatic annotation (unreviewed entries).

Member: UDP-N-acetylmuramate L-alanyl-gamma-D-glutamyl-meso-2,6-diaminoheptanedioate ligase (EC 6.3.2.45). Genes: mpl (SAMN02949497_2291, A0A1Y6D316)
  UDP-N-acetyl-alpha-D-muramate + L-alanyl-gamma-D-glutamyl-meso-2,6-diaminopimelate + ATP = UDP-N-acetyl-alpha-D-muramoyl-L-alanyl-gamma-D-glutamyl-meso-2,6-diaminopimelate + ADP + phosphate + H(+) [RHEA:29563]
Other members. Genes: nagZ (SAMN02949497_2374, A0A1Y6CXF1)

Pathway: peptidoglycan recycling (cell wall biogenesis) in Methylomagnum ishizawai.
